Lipoprotein biosynthesis (signal peptide cleavage) in [Clostridium] clostridioforme 90A6

Class: Protein modification. Proteins placed by automatic annotation (unreviewed entries).

Other members. Genes: lspA (HMPREF1083_00025, R0DJP3)
